Corynebacterium pseudotuberculosis MB11
=======================================

Carbohydrate-active enzymes of this genome, by CAZy family (locus or protein name [GenBank protein]).
Taxonomy ID: 1719
Lineage: cellular organisms; Bacteria; Bacillati; Actinomycetota; Actinomycetes; Mycobacteriales; Corynebacteriaceae; Corynebacterium
Glycoside Hydrolases (GH) in 17 proteins; GlycosylTransferases (GT) in 25 proteins; Carbohydrate Esterases (CE) in 5 proteins; Carbohydrate-Binding Modules (CBM) in 3 proteins

GH3
  ATN02_10255 [AMN70757.1]
GH13
  ATN02_00720 [AMN69174.1]
  ATN02_04830 [QHI01285.1]
GH18
  ATN02_10055 [AMN70720.1]
GH25
  ATN02_00815 [AMN70839.1]
GH32
  ATN02_04480 [AMN69806.1]
GH33
  ATN02_02505 [AMN69475.1]
GH76
  ATN02_09900 [QHI01347.1]
GH77
  ATN02_08145 [AMN70414.1]
GH183
  ATN02_01505 [AMN69297.1]
GHnc
  ATN02_04105 [AMN69741.1]
  ATN02_03950 [AMN69716.1]
  ATN02_03525 [AMN69644.1]
  ATN02_03620 [AMN69659.1]
GT2
  ATN02_01040 [AMN70840.1]
  ATN02_10380 [AMN70782.1]
  ATN02_05640 [AMN69990.1]
  ATN02_03065 [AMN69568.1]
GT4
  ATN02_04490 [AMN69808.1]
  ATN02_06465 [AMN70129.1]
  ATN02_10280 [AMN70762.1]
  ATN02_02000 (fragment) [AMN69388.2]
  ATN02_07650 [AMN70335.1]
  ATN02_01790 [AMN69348.1]
GT20
  ATN02_09370 [AMN70606.1]
GT28
  ATN02_07535 [AMN70312.1]
GT35
  ATN02_07305 [AMN70273.1]
GT39
  ATN02_03920 [AMN69711.1]
GT51
  ATN02_01525 [AMN69300.1]
  ATN02_00085 [QHI01359.1]
GT53
  ATN02_00995 [AMN69218.1]
GT81
  ATN02_04465 [AMN69803.1]
GT85
  ATN02_01000 [AMN69219.1]
GT87
  ATN02_09685 [AMN70662.1]
  ATN02_10585 [AMN70814.1]
  ATN02_10355 [AMN70777.1]
GT89
  ATN02_10365 [AMN70779.1]
GT119
  ATN02_07540 [AMN70313.1]
  ATN02_00655 [AMN69165.1]
CE1
  ATN02_10350 [AMN70776.1]
  ATN02_10360 [AMN70778.2]
CE9
  ATN02_00190 [AMN69091.1]
CE14
  ATN02_04400 [AMN69792.1]
  ATN02_04160 [AMN69750.1]
CBM48+GH13
  ATN02_04825 [AMN69864.1]
  ATN02_07405 [AMN70290.1]
  ATN02_04055 [AMN70874.1]